A KEGG organism pathway
Organism: Tenacibaculum todarodis (Prokaryotes > Bacteria > Bacteroidota > Tenacibaculum)
Derived from the reference map by orthology, which does not show that the pathway is active here.
Only part of this genome's gene assignments is listed here.

[Interactions and regulation (reference wiring, genes placed by orthology)]
* LPB136_02015 [iscS] activates LPB136_05535 [TST].
* LPB136_02015 [iscS] activates LPB136_09440 [moeZR].

[Genes]
* LPB136_02230: tRNA 2-thiouridine(34) synthase MnmA [K00566; EC 2.8.1.13]
* LPB136_05535: hypothetical protein [K01011; EC 2.8.1.1, 2.8.1.2]
* LPB136_09430: molybdenum cofactor biosynthesis protein MoaE [K03635; EC 2.8.1.12]
* LPB136_09450: molybdenum cofactor biosynthesis protein C [K03637; EC 4.6.1.17]
* LPB136_09470: cyclic pyranopterin phosphate synthase MoaA [K03639; EC 4.1.99.22]
* LPB136_02015: cysteine desulfurase [K04487; EC 2.8.1.7]
* LPB136_09440: molybdopterin biosynthesis protein MoeB [K21147; EC 2.7.7.80, 2.7.7.-, 2.8.1.11, 2.8.1.-]

The pathway described above: Sulfur relay system - Tenacibaculum todarodis
KEGG pathway ten04122
Class: Genetic Information Processing > Folding, sorting and degradation

Ubiquitin and ubiquitin-like proteins (Ubls) are signalling messengers that control many cellular functions, such as cell proliferation, apoptosis, and DNA repair. It is suggested that Ub-protein modification evolved from prokaryotic sulfurtransfer systems. Molybdenum cofactor (Moco) and thiamin are sulfur-containing cofactors whose biosynthesis includes a key sulfur transfer step that uses unique sulfur carrier proteins, MoaD and ThiS. Ubiquitin, MoaD, and ThiS are all structurally related proteins whose C-termini are activated through adenylation by homologous E1-like enzymes. s2T biosynthesis may share similar chemistry with Moco and thiamin synthesis. In Saccharomyces cerevisiae, Urm1 and Uba4 function as part of a ubl protein conjugation system, though they have sequence homology to bacterial sulfur-transfer enzymes and the ability to function in sulfur transfer.
